Nicotinate and nicotinamide metabolism in Gloeothece verrucosa PCC 7822
Subsystem of KBase model GCF_000147335.1, a genome-scale metabolic model of Gloeothece verrucosa PCC 7822. It holds 12 reactions and 16 genes.
The model file names no subsystems; reactions are grouped by the subsystem or pathway that their identifiers have in BiGG, VMH, KEGG or MetaCyc, so a group may be only a fragment of its pathway.

reaction | equation | compartment | EC | gene rule | PMID
rxn01670_c0: Nicotinamide ribonucleotide phosphohydrolase | H2O + Nicotinamide ribonucleotide → Phosphate + N-Ribosylnicotinamide | cytosol | 3.1.3.5 | CYAN7822_RS10645 and CYAN7822_RS11165 | -
rxn00938_c0: Nicotinamide amidohydrolase | H2O + Nicotinamide → NH3 + Niacin | cytosol | 3.5.1.19, 3.5.1.4 | CYAN7822_RS11440 | -
rxn01265_c0: Nicotinate D-ribonucleotide:diphosphate phosphoribosyltransferase | PPi + Nicotinate ribonucleotide ⇌ PRPP + Niacin | cytosol | 2.4.2.11 | CYAN7822_RS08455 | -
rxn02402_c0: Nicotinate-nucleotide:pyrophosphate phosphoribosyltransferase (carboxylating) | H+ + PRPP + Quinolinate → CO2 + PPi + Nicotinate ribonucleotide | cytosol | 2.4.2.19 | CYAN7822_RS20635 | -
rxn02400_c0: Nicotinate D-ribonucleotide phosphohydrolase | H2O + Nicotinate ribonucleotide → Phosphate + Nicotinate D-ribonucleoside | cytosol | 3.1.3.5 | CYAN7822_RS10645 and CYAN7822_RS11165 | -
rxn02155_c0: ATP:nicotinamide-nucleotide adenylyltransferase | ATP + Nicotinate ribonucleotide ⇌ PPi + Deamido-NAD | cytosol | 2.7.7.1, 2.7.7.18 | CYAN7822_RS08450 | -
rxn00190_c0: Deamido-NAD+:L-glutamine amido-ligase (AMP-forming) | H2O + ATP + L-Glutamine + Deamido-NAD → NAD + PPi + AMP + L-Glutamate + 2 H+ | cytosol | 6.3.5.1 | CYAN7822_RS08440 | -
rxn00138_c0: deamido-NAD+:ammonia ligase (AMP-forming) | ATP + NH3 + Deamido-NAD → NAD + PPi + AMP + 2 H+ | cytosol | 6.3.1.5, 6.3.5.1 | CYAN7822_RS08440 | -
rxn00083_c0: NADPH:NAD+ oxidoreductase (B-specific) | NAD + NADPH ⇌ NADH + NADP | cytosol | 1.6.1.1, 1.6.1.2, 1.6.1.3 | (CYAN7822_RS10055 and CYAN7822_RS22675 and CYAN7822_RS10060) or (CYAN7822_RS22670 and CYAN7822_RS10065) | -
rxn00077_c0: ATP:NAD+ 2'-phosphotransferase | ATP + NAD ⇌ NADP + ADP + H+ | cytosol | 2.7.1.23 | CYAN7822_RS06975 and CYAN7822_RS16380 | -
rxn00338_c0: L-aspartate:oxygen oxidoreductase | O2 + L-Aspartate → H2O2 + H+ + Iminoaspartate | cytosol | 1.4.3.16 | CYAN7822_RS21610 | -
rxn02988_c0: glycerone phosphate:iminosuccinate alkyltransferase (cyclizing) | Glycerone-phosphate + Iminoaspartate → 2 H2O + Phosphate + Quinolinate | cytosol | 2.5.1.72 | CYAN7822_RS06815 | -

Genes: CYAN7822_RS06815, CYAN7822_RS10645, CYAN7822_RS11165, CYAN7822_RS08440, CYAN7822_RS20635, CYAN7822_RS11440, CYAN7822_RS08450, CYAN7822_RS10055, CYAN7822_RS22675, CYAN7822_RS10060, CYAN7822_RS22670, CYAN7822_RS10065, CYAN7822_RS08455, CYAN7822_RS06975, CYAN7822_RS16380, CYAN7822_RS21610